Organism: Heyndrickxia camelliae. Proteins placed by automatic annotation (unreviewed entries).

Sub-pathway: heme A from heme O
Step 1 of 1: heme a synthase (EC 1.17.99.9). Genes: ctaA (CWO92_02425, A0A2N3LQS2)
  Fe(II)-heme o + 2 A + H2O = Fe(II)-heme a + 2 AH2 [RHEA:63388]

Pathway: heme A biosynthesis (porphyrin-containing compound metabolism) in Heyndrickxia camelliae.
